Pathway: Cobalamin transport and metabolism - Aeoliella mucimassa
KEGG pathway amuc04980
Organism: Aeoliella mucimassa (Prokaryotes > Bacteria > Planctomycetota > Aeoliella)
The steps and any description are KEGG's general ones. This genome's genes are matched to them by orthology.
Only part of this genome's gene assignments is listed here.
Class: Organismal Systems > Digestive system

Interactions and regulation (reference wiring, genes placed by orthology)
* Key: -> activation, -| inhibition, => induced expression, =| repressed expression, --- binding, -+- dissociation, ..> indirect effect, -/- lost interaction, ... state change.
* yvqK -> Cob(II)alamin (binding/association)
* Cobamide coenzyme -> mutB/mutA

Genes
* metH (Pan181_16250): 5-methyltetrahydrofolate--homocysteine methyltransferase [K00548; EC 2.1.1.13]
* yvqK (Pan181_06650): cob(I)alamin adenosyltransferase [K00798; EC 2.5.1.17]
* mutB (Pan181_30470): methylmalonyl-CoA mutase [K01847; EC 5.4.99.2]
* mutA (Pan181_30480): methylmalonyl-CoA mutase [K01847; EC 5.4.99.2]
